Glycerolipid metabolism - Psychromonas ingrahamii
KEGG pathway pin00561
Organism: Psychromonas ingrahamii (Prokaryotes > Bacteria > other Gammaproteobacteria > Psychromonas)
Genes are placed on KEGG's reference pathway by orthology. The organism may not use every step.
Class: Metabolism > Lipid metabolism

Reactions
- sn-Glycerol 3-phosphate => 1-Acyl-sn-glycerol 3-phosphate. sn-Glycerol 3-phosphate + Acyl-CoA <=> 1-Acyl-sn-glycerol 3-phosphate + CoA (R00851, EC 2.3.1.15). Catalysed by glycerol-3-phosphate O-acyltransferase: Ping_0194.
- 1-Acyl-sn-glycerol 3-phosphate => Phosphatidate. Phosphatidate + CoA <=> 1-Acyl-sn-glycerol 3-phosphate + Acyl-CoA (R02241, EC 2.3.1.51). Catalysed by 1-acyl-sn-glycerol-3-phosphate acyltransferase: Ping_0863, Ping_3072.
- Glycerol => sn-Glycerol 3-phosphate. ATP + Glycerol <=> ADP + sn-Glycerol 3-phosphate (R00847, EC 2.7.1.30). Catalysed by glycerol kinase: Ping_3168.
- Acyl phosphate + sn-Glycerol 3-phosphate => 1-Acyl-sn-glycerol 3-phosphate. Acyl phosphate + sn-Glycerol 3-phosphate <=> 1-Acyl-sn-glycerol 3-phosphate + Orthophosphate (R12241, EC 2.3.1.275). Catalysed by acyl phosphate:glycerol-3-phosphate acyltransferase: Ping_0171.
- 1,2-Diacyl-sn-glycerol => Phosphatidate. ATP + 1,2-Diacyl-sn-glycerol <=> ADP + Phosphatidate (R02240, EC 2.7.1.107). Catalysed by diacylglycerol kinase (ATP): Ping_0193.
- Digalactosyl-diacylglycerol => 1,2-Diacyl-3-beta-D-galactosyl-sn-glycerol. Digalactosyl-diacylglycerol + H2O <=> 1,2-Diacyl-3-beta-D-galactosyl-sn-glycerol + D-Galactose (R04470, EC 3.2.1.22). Catalysed by alpha-galactosidase: Ping_2014.
- D-Glycerate => 2-Phospho-D-glycerate. D-Glycerate + ATP <=> 2-Phospho-D-glycerate + ADP (R08572, EC 2.7.1.165). Catalysed by glycerate 2-kinase: Ping_0645.
- Acyl-[acyl-carrier protein] => Acyl phosphate. Acyl-[acyl-carrier protein] + Orthophosphate <=> Acyl phosphate + Acyl-carrier protein (R12240, EC 2.3.1.274). Catalysed by phosphate acyltransferase: Ping_1086.
